(R)-mevalonate biosynthesis in Claviceps purpurea 20.1

Class: Metabolic intermediate biosynthesis. Proteins placed by automatic annotation (unreviewed entries).

Sub-pathway: (R)-mevalonate from acetyl-CoA
Step 3 of 3: hydroxymethylglutaryl-CoA reductase (NADPH) (EC 1.1.1.34). Genes: CPUR_06003 (M1WDF2)
  (R)-mevalonate + 2 NADP(+) + CoA = (3S)-3-hydroxy-3-methylglutaryl-CoA + 2 NADPH + 2 H(+) [RHEA:15989]
